ATF6B (ATF6-beta) activates chaperones

Organism: Canis familiaris
Source: Reactome R-CFA-8874177; GO: endoplasmic reticulum unfolded protein response (GO:0030968)

Inferred computationally, by protein orthology, from the curated human pathway; names of forms and residue numbers follow that pathway's proteins.

PMID: 40281769, 14973138, 17522056, 19693772, 11256944, 11158310, 25821458

Part of: Unfolded Protein Response (UPR)

Steps in order:

Step 1: MBTPS1 (S1P) cleaves ATF6B (ATF6-beta)
ATF6B {glycosylated residue at 476, glycosylated residue at 505, glycosylated residue at 610, glycosylated residue at 627, glycosylated residue at 676} => ATF6B(2-440) + ATF6B(441-703) {glycosylated residue at 476, glycosylated residue at 505, glycosylated residue at 610, glycosylated residue at 627, glycosylated residue at 676}
Location: Golgi membrane
Catalysed by: MBTPS1, serine-type endopeptidase activity (EC 3.4.21.-)
PMID: 40281769, 17522056, 19693772, 11256944, 25447309
Followed by: step 2

Step 2: MBTPS2 (S2P) cleaves ATF6B (ATF6-beta)
ATF6B(2-440) [Golgi membrane] => ATF6B(2-398) [cytosol] + ATF6B(399-440) [Golgi membrane]
Catalysed by: MBTPS2 [Golgi membrane], metalloendopeptidase activity (EC 3.4.24.-)
PMID: 40281769, 17522056, 19693772, 11256944, 25447309
Followed by: step 3

Step 3: ATF6B (ATF6-beta) translocates from the cytosol to the nucleus
ATF6B(2-398) [cytosol] => ATF6B(2-398) [nucleoplasm]
PMID: 14973138, 17522056, 19693772, 11256944, 11158310, 26648175, 25447309

Participating genes (3): ATF6B, MBTPS1, MBTPS2